Organism: Lonicera japonica
Source: MapMan bin assignment (PLAZA 5.0)

Genes assigned to this bin (2):
- Lj2C1029G11
- Lj2C1029T7

MapMan bin: Secondary metabolism > terpenoids > methylerythritol phosphate (MEP) pathway > 4-hydroxy-3-methylbut-2-enyl diphosphate synthase
Identifier: 9.1.2.7
Parent bin: Secondary metabolism > terpenoids > methylerythritol phosphate (MEP) pathway
